A KEGG organism pathway
Organism: Oceanobacillus sp. 143 (Prokaryotes > Bacteria > Bacillati > Bacillota)
The steps and any description are KEGG's general ones. This genome's genes are matched to them by orthology.

[Reactions]
Maleamate => Maleic acid. Maleic acid + Ammonia <=> Maleamate + H2O (R03540, EC 3.5.1.107). Catalysed by maleamate amidohydrolase: CV093_20960.
Deamino-NAD+ => NAD+. ATP + Deamino-NAD+ + Ammonia <=> AMP + Diphosphate + NAD+ (R00189, EC 6.3.1.5). Catalysed by NAD+ synthase: nadE (CV093_14990).
Succinate semialdehyde => Succinate. Succinate semialdehyde + NAD+ + H2O <=> Succinate + NADH + H+ (R00713, EC 1.2.1.16). Catalysed by succinate-semialdehyde dehydrogenase / glutarate-semialdehyde dehydrogenase: CV093_05545.
Succinate semialdehyde => Succinate. Succinate semialdehyde + NADP+ + H2O <=> Succinate + NADPH + H+ (R00714, EC 1.2.1.16, 1.2.1.79). Catalysed by succinate-semialdehyde dehydrogenase / glutarate-semialdehyde dehydrogenase: CV093_05545.
Nicotinate D-ribonucleotide <=> Nicotinate. Nicotinate D-ribonucleotide + Diphosphate + ADP + Orthophosphate <=> Nicotinate + 5-Phospho-alpha-D-ribose 1-diphosphate + ATP + H2O + H+ (R01724, EC 6.3.4.21). Catalysed by nicotinate phosphoribosyltransferase: CV093_13500.
Nicotinate D-ribonucleotide => Nicotinate D-ribonucleoside. Nicotinate D-ribonucleotide + H2O <=> Nicotinate D-ribonucleoside + Orthophosphate (R03346, EC 3.1.3.5). Catalysed by 5'-nucleotidase: CV093_21025.
Nicotinate D-ribonucleoside <=> Nicotinate. Nicotinate D-ribonucleoside + Orthophosphate <=> Nicotinate + alpha-D-Ribose 1-phosphate + H+ (R02295, EC 2.4.2.1). Catalysed by purine-nucleoside phosphorylase: CV093_11460.
NAD+ => NADP+. ATP + NAD+ <=> ADP + NADP+ (R00104, EC 2.7.1.23). Catalysed by NAD+ kinase: CV093_08040, CV093_13355.
Nicotinamide D-ribonucleotide => Nicotinamide-beta-riboside. Nicotinamide D-ribonucleotide + H2O <=> Nicotinamide-beta-riboside + Orthophosphate (R02323, EC 3.1.3.5). Catalysed by 5'-nucleotidase: CV093_21025.
Nicotinamide-beta-riboside <=> Nicotinamide. Nicotinamide-beta-riboside + Orthophosphate <=> Nicotinamide + alpha-D-Ribose 1-phosphate (R02294, EC 2.4.2.1). Catalysed by purine-nucleoside phosphorylase: CV093_11460.

The pathway described above: Nicotinate and nicotinamide metabolism - Oceanobacillus sp. 143
KEGG pathway ocb00760
Class: Metabolism > Metabolism of cofactors and vitamins
